Organism: Adlercreutzia rubneri. Proteins placed by automatic annotation (unreviewed entries).

Member. Genes: hypF (GO707_03895, A0A7K1T455)
  C-terminal L-cysteinyl-[HypE protein] + carbamoyl phosphate + ATP + H2O = C-terminal S-carboxamide-L-cysteinyl-[HypE protein] + AMP + phosphate + diphosphate + H(+) [RHEA:55636]

Pathway: [NiFe] hydrogenase maturation (protein modification) in Adlercreutzia rubneri.
